A KEGG organism pathway
Organism: Streptococcus mutans NN2025 (serotype c) (Prokaryotes > Bacteria > Bacilli > Streptococcus)
Projected from a reference pathway through KEGG orthologs, so not all of it need apply to this organism.

Genes
secY (SmuNN2025_1743): putative preprotein translocase SecY protein [K03076]
secE (SmuNN2025_0205): putative preprotein translocase subunit SecE [K03073]
SmuNN2025_0505: putative membrane protein [K03075]
yajC (SmuNN2025_0350): putative secreted protein [K03210]
SmuNN2025_0396: putative inner membrane protein [K03217]
SmuNN2025_1613: conserved hypothetical protein [K03217]
secA (SmuNN2025_0299): preprotein translocase subunit SecA [K03070; EC 7.4.2.8]
ffh (SmuNN2025_0976): signal recognition particle protein subunit [K03106; EC 3.6.5.4]
ftsY (SmuNN2025_1258): putative cell division protein [K03110]
lepC (SmuNN2025_0268): putative signal peptidase I [K03100; EC 3.4.21.89]
lepB (SmuNN2025_0858): putative signal peptidase [K03100; EC 3.4.21.89]
lspA (SmuNN2025_1162): putative lipoprotein signal peptidase [K03101; EC 3.4.23.36]

This pathway is Protein export - Streptococcus mutans NN2025 (serotype c).
KEGG pathway smc03060
Class: Genetic Information Processing > Folding, sorting and degradation
